One subsystem of EMBL GEMs Tenacibaculum maritimum NBRC 15946 NCIMB 2154, a genome-scale metabolic model of Tenacibaculum maritimum NBRC 15946 NCIMB 2154: 3 reactions and 2 genes.
The model file names no subsystems; reactions are grouped by the subsystem or pathway that their identifiers have in BiGG, VMH, KEGG or MetaCyc, so a group may be only a fragment of its pathway.

- L-2-Amino-3-oxobutanoate + CoA → Acetyl-CoA + Glycine in the cytosol. Glycine C acetyltransferase  irreversible (EC 2.3.1.37), encoded by WP_024740196.1.
- L-Allo-threonine → Acetaldehyde + Glycine in the cytosol. L-allo-Threonine Aldolase (EC 4.1.2.5), encoded by WP_024740762.1.
- L-Threonine → Acetaldehyde + Glycine in the cytosol. Threonine aldolase (EC 4.1.2.5), encoded by WP_024740762.1.

Genes: WP_024740196.1, WP_024740762.1

Subsystem: Glycine, serine, alanine, and threonine metabolism